Organism: Pseudoalteromonas caenipelagi. Proteins placed by automatic annotation (unreviewed entries).

Sub-pathway: glutathione from L-cysteine and L-glutamate
Step 1 of 2: glutamate--cysteine ligase (EC 6.3.2.2). Genes: gshA (HG263_08850, A0A849VCY3)
  L-cysteine + L-glutamate + ATP = gamma-L-glutamyl-L-cysteine + ADP + phosphate + H(+) [RHEA:13285]
Step 2 of 2: glutathione synthase (EC 6.3.2.3). Genes: gshB (HG263_07940, A0A849VD38), gshB (HG263_14430, A0A849VG04)
  gamma-L-glutamyl-L-cysteine + glycine + ATP = glutathione + ADP + phosphate + H(+) [RHEA:13557]

Not placed at a step:
Other members. Genes: HG263_15410 (A0A849VEW2)

Pathway: glutathione biosynthesis (sulfur metabolism) in Pseudoalteromonas caenipelagi.
